Organism: Rubrivivax gelatinosus IL144. Proteins placed by automatic annotation (unreviewed entries).

Member: D-alanine--D-alanine ligase (EC 6.3.2.4). Genes: ddl (RGE_09560, I0HMR0)
  2 D-alanine + ATP = D-alanyl-D-alanine + ADP + phosphate + H(+) [RHEA:11224]
Member: UDP-N-acetylmuramate dehydrogenase (EC 1.3.1.98). Genes: murB (RGE_14110, I0HP15)
  UDP-N-acetyl-alpha-D-muramate + NADP(+) = UDP-N-acetyl-3-O-(1-carboxyvinyl)-alpha-D-glucosamine + NADPH + H(+) [RHEA:12248]
Member: glutamate racemase (EC 5.1.1.3). Genes: murI (RGE_28850, I0HT87)
  L-glutamate = D-glutamate [RHEA:12813]
Member: UDP-N-acetylmuramoyl-L-alanine--D-glutamate ligase (EC 6.3.2.9). Genes: murD (RGE_09520, I0HMQ6)
  UDP-N-acetyl-alpha-D-muramoyl-L-alanine + D-glutamate + ATP = UDP-N-acetyl-alpha-D-muramoyl-L-alanyl-D-glutamate + ADP + phosphate + H(+) [RHEA:16429]
Member: UDP-N-acetylglucosamine 1-carboxyvinyltransferase (EC 2.5.1.7). Genes: murA (RGE_08570, I0HMG1)
  phosphoenolpyruvate + UDP-N-acetyl-alpha-D-glucosamine = UDP-N-acetyl-3-O-(1-carboxyvinyl)-alpha-D-glucosamine + phosphate [RHEA:18681]
Member: UDP-N-acetylmuramate--L-alanine ligase (EC 6.3.2.8). Genes: murC (RGE_09550, I0HMQ9)
  UDP-N-acetyl-alpha-D-muramate + L-alanine + ATP = UDP-N-acetyl-alpha-D-muramoyl-L-alanine + ADP + phosphate + H(+) [RHEA:23372]
Member: UDP-N-acetylmuramoyl-L-alanyl-D-glutamate--2,6-diaminopimelate ligase (EC 6.3.2.13). Genes: murE (RGE_09490, I0HMQ3)
  UDP-N-acetyl-alpha-D-muramoyl-L-alanyl-D-glutamate + meso-2,6-diaminopimelate + ATP = UDP-N-acetyl-alpha-D-muramoyl-L-alanyl-gamma-D-glutamyl-meso-2,6-diaminopimelate + ADP + phosphate + H(+) [RHEA:23676]
Member: peptidoglycan glycosyltransferase (EC 2.4.99.28). Genes: mrcA (RGE_08160, I0HMC2), ftsW (RGE_09530, I0HMQ7), mrcA (RGE_12210, I0HNH5), mtgA (RGE_42220, I0HX21), rodA (RGE_46630, I0HYA9)
  [GlcNAc-(1->4)-Mur2Ac(oyl-L-Ala-gamma-D-Glu-L-Lys-D-Ala-D-Ala)](n)-di-trans,octa-cis-undecaprenyl diphosphate + beta-D-GlcNAc-(1->4)-Mur2Ac(oyl-L-Ala-gamma-D-Glu-L-Lys-D-Ala-D-Ala)-di-trans,octa-cis-undecaprenyl diphosphate = [GlcNAc-(1->4)-Mur2Ac(oyl-L-Ala-gamma-D-Glu-L-Lys-D-Ala-D-Ala)](n+1)-di-trans,octa-cis-undecaprenyl diphosphate + di-trans,octa-cis-undecaprenyl diphosphate + H(+) [RHEA:23708]
Member: UDP-N-acetylmuramoyl-tripeptide--D-alanyl-D-alanine ligase (EC 6.3.2.10). Genes: murF (RGE_09500, I0HMQ4)
  D-alanyl-D-alanine + UDP-N-acetyl-alpha-D-muramoyl-L-alanyl-gamma-D-glutamyl-meso-2,6-diaminopimelate + ATP = UDP-N-acetyl-alpha-D-muramoyl-L-alanyl-gamma-D-glutamyl-meso-2,6-diaminopimeloyl-D-alanyl-D-alanine + ADP + phosphate + H(+) [RHEA:28374]
Member: phospho-N-acetylmuramoyl-pentapeptide-transferase (EC 2.7.8.13). Genes: mraY (RGE_09510, I0HMQ5)
  UDP-N-acetyl-alpha-D-muramoyl-L-alanyl-gamma-D-glutamyl-meso-2,6-diaminopimeloyl-D-alanyl-D-alanine + di-trans,octa-cis-undecaprenyl phosphate = di-trans,octa-cis-undecaprenyl diphospho-N-acetyl-alpha-D-muramoyl-L-alanyl-D-glutamyl-meso-2,6-diaminopimeloyl-D-alanyl-D-alanine + UMP [RHEA:28386]
Member: undecaprenyldiphospho-muramoylpentapeptide beta-N-acetylglucosaminyltransferase (EC 2.4.1.227). Genes: murG (RGE_09540, I0HMQ8)
  di-trans,octa-cis-undecaprenyl diphospho-N-acetyl-alpha-D-muramoyl-L-alanyl-D-glutamyl-meso-2,6-diaminopimeloyl-D-alanyl-D-alanine + UDP-N-acetyl-alpha-D-glucosamine = di-trans,octa-cis-undecaprenyl diphospho-[N-acetyl-alpha-D-glucosaminyl-(1->4)]-N-acetyl-alpha-D-muramoyl-L-alanyl-D-glutamyl-meso-2,6-diaminopimeloyl-D-alanyl-D-alanine + UDP + H(+) [RHEA:31227]
Other members. Genes: ftsI (RGE_09480, I0HMQ2), mviN (RGE_13360, I0HNU0), RGE_21070 (I0HR11), dacC (RGE_44100, I0HXK9), mrdA (RGE_46640, I0HYB0)

Pathway: peptidoglycan biosynthesis (cell wall biogenesis) in Rubrivivax gelatinosus IL144.
